One subsystem of AGORA2 Bacteroides caecimuris I48, a genome-scale metabolic model of Bacteroides caecimuris I48, version 2.01: 4 reactions and 3 genes.

1. Dimethylallyltranstransferase, EC 2.5.1.1
   Dimethylallyl diphosphate + Isopentenyl diphosphate → Geranyl diphosphate + Diphosphate  (cytosol)
   Genes: unknown genes and ADH74_RS07695

2. Geranyltranstransferase, EC 2.5.1.10
   Geranyl diphosphate + Isopentenyl diphosphate → Farnesyl diphosphate + Diphosphate  (cytosol)
   Genes: unknown genes and ADH74_RS07695

3. Farnesyltranstransferase, EC 2.5.1.29
   Farnesyl diphosphate + Isopentenyl diphosphate → 2-trans,6-trans,10-trans-geranylgeranyl diphosphate(3-) + Diphosphate  (cytosol)
   Genes: ADH74_RS07695

4. Farnesyltranstransferase (Trans, Trans, Cis-Geranylgeranyl Diphosphate-Generating), EC 2.5.1.-
   Farnesyl diphosphate + Isopentenyl diphosphate → Diphosphate + trans,trans,cis-Geranylgeranyl diphosphate  (cytosol)
   Genes: ADH74_RS13325 or ADH74_RS12705

Subsystem: Cholesterol metabolism